EMBL GEMs Nocardia cyriacigeorgica GUH 2: Pentose phosphate pathway
Organism: Nocardia cyriacigeorgica GUH 2
8 reactions and 8 genes.
The model file names no subsystems; reactions are grouped by the subsystem or pathway that their identifiers have in BiGG, VMH, KEGG or MetaCyc, so a group may be only a fragment of its pathway.

1. Glucose 6-phosphate dehydrogenase, EC 1.1.1.49
   D-Glucose 6-phosphate + NADP+ ⇌ 6-phospho-D-glucono-1,5-lactone + H+ + NADPH  (cytosol)
   Genes: WP_048833466.1

2. 6-phosphogluconolactonase, EC 3.1.1.31
   6-phospho-D-glucono-1,5-lactone + H2O → 6-Phospho-D-gluconate + H+  (cytosol)
   Genes: WP_014351666.1

3. Phosphogluconate dehydrogenase, EC 1.1.1.44
   6-Phospho-D-gluconate + NADP+ → CO2 + NADPH + D-Ribulose 5-phosphate  (cytosol)
   Genes: WP_014351274.1 or WP_014353509.1

4. Ribulose 5-phosphate 3-epimerase, EC 5.1.3.1
   D-Ribulose 5-phosphate ⇌ D-Xylulose 5-phosphate  (cytosol)
   Genes: rpe

5. Transketolase, EC 2.2.1.1
   Alpha-D-Ribose 5-phosphate + D-Xylulose 5-phosphate ⇌ Glyceraldehyde 3-phosphate + Sedoheptulose 7-phosphate  (cytosol)
   Genes: WP_014351662.1

6. Transaldolase, EC 2.2.1.2
   Glyceraldehyde 3-phosphate + Sedoheptulose 7-phosphate ⇌ D-Erythrose 4-phosphate + D-Fructose 6-phosphate  (cytosol)
   Genes: WP_048834237.1

7. Transketolase, EC 2.2.1.1
   D-Erythrose 4-phosphate + D-Xylulose 5-phosphate ⇌ D-Fructose 6-phosphate + Glyceraldehyde 3-phosphate  (cytosol)
   Genes: WP_014351662.1

8. Ribose-5-phosphate isomerase, EC 5.3.1.6
   Alpha-D-Ribose 5-phosphate ⇌ D-Ribulose 5-phosphate  (cytosol)
   Genes: C5B73_RS29130